A KEGG organism pathway
Organism: Halarchaeum sp. CBA1220 (Prokaryotes > Archaea > Methanobacteriota > Halarchaeum)
Derived from the reference map by orthology, which does not show that the pathway is active here.

## Interactions and regulation (reference wiring, genes placed by orthology)
Key: -> activation, -| inhibition, => induced expression, =| repressed expression, --- binding, -+- dissociation, ..> indirect effect, -/- lost interaction, ... state change.
EFA46_001810 [moaD] -> EFA46_002455 [MOCS2B]

## Genes
EFA46_003995: sulfurtransferase [K01011; EC 2.8.1.1, 2.8.1.2]
EFA46_004000: sulfurtransferase [K01011; EC 2.8.1.1, 2.8.1.2]
EFA46_002455: molybdopterin synthase [K03635; EC 2.8.1.12]
moaA (EFA46_008500): GTP 3',8-cyclase MoaA [K03639; EC 4.1.99.22]
EFA46_001810: MoaD/ThiS family protein [K03636]
moaC (EFA46_010535): cyclic pyranopterin monophosphate synthase MoaC [K03637; EC 4.6.1.17]
EFA46_001690: MogA/MoaB family molybdenum cofactor biosynthesis protein [K03638; EC 2.7.7.75]
EFA46_000050: tRNA sulfurtransferase [K03151; EC 2.8.1.4]
EFA46_003745: MoaD/ThiS family protein [K03154]

The pathway described above: Sulfur relay system - Halarchaeum sp. CBA1220
KEGG pathway halr04122
Class: Genetic Information Processing > Folding, sorting and degradation
